Coenzyme metabolism
Solanum tuberosum, MapMan bin assignment (Mercator4 v7, UniTato)

Identifier: 7
Child terms with annotated genes: Coenzyme metabolism > phylloquinone biosynthesis (11); 7 > 3 (7); Coenzyme metabolism > tetrahydrofolate metabolism (32); Coenzyme metabolism > molybdenum cofactor biosynthesis (7); Coenzyme metabolism > thiamine pyrophosphate metabolism (12); Coenzyme metabolism > coenzyme A metabolism (16); Coenzyme metabolism > biotin biosynthesis (5); Coenzyme metabolism > pyridoxal-phosphate homeostasis (7); Coenzyme metabolism > prenylquinone biosynthesis (22); Coenzyme metabolism > NAD/NADP biosynthesis (28); Coenzyme metabolism > iron-sulfur cluster assembly machinery (61); Coenzyme metabolism > FMN/FAD biosynthesis (14); Coenzyme metabolism > phosphoadenosine phosphosulfate (PAPS) homeostasis (8); Coenzyme metabolism > tetrapyrrole biosynthesis (24); Coenzyme metabolism > heme homeostasis (14); Coenzyme metabolism > chlorophyll metabolism (47); 7 > 17 (5)

Coenzyme metabolism > phylloquinone biosynthesis (11):
Soltu.DM.04G000210, Soltu.DM.03G005030, Soltu.DM.07G023320, Soltu.DM.02G017820, Soltu.DM.03G002090, Soltu.DM.02G012920, Soltu.DM.01G044670, Soltu.DM.06G026140, Soltu.DM.05G009040, Soltu.DM.12G020120, Soltu.DM.06G026160

7 > 3 (7):
- Soltu.DM.01G040830
- Soltu.DM.09G005320
- Soltu.DM.09G029630
- Soltu.DM.09G029640
- Soltu.DM.10G024410
- Soltu.DM.12G001940
- Soltu.DM.12G002620

Coenzyme metabolism > tetrahydrofolate metabolism (32):
- Soltu.DM.05G002360
- Soltu.DM.06G033540
- Sotub10g027180
- Soltu.DM.04G011640
- Soltu.DM.04G011780
- Soltu.DM.06G013680
- Soltu.DM.11G023920
- Soltu.DM.08G007630
- Soltu.DM.04G027370
- Soltu.DM.03G005230
- Soltu.DM.05G002370
- Soltu.DM.01G049650
- Soltu.DM.01G049660
- Soltu.DM.04G018670
- Soltu.DM.03G027510
- Soltu.DM.05G022950
- Soltu.DM.10G026400
- Soltu.DM.05G001000
- Soltu.DM.07G023990
- Soltu.DM.05G026420
- Soltu.DM.08G024730
- Soltu.DM.01G033180
- Soltu.DM.07G023430
- Soltu.DM.10G026420
- Soltu.DM.01G042100
- Soltu.DM.11G003760
- Soltu.DM.06G018030
- Soltu.DM.02G000770
- Soltu.DM.01G001830
- Soltu.DM.07G023440
- Soltu.DM.10G027570
- Soltu.DM.10G003060

Coenzyme metabolism > molybdenum cofactor biosynthesis (7):
Soltu.DM.01G005940, Soltu.DM.07G026540, Soltu.DM.05G020190, Soltu.DM.02G029810, Soltu.DM.01G028530, Soltu.DM.06G029000, Soltu.DM.07G028460

Coenzyme metabolism > thiamine pyrophosphate metabolism (12):
- PGSC0003DMG402027165
- Soltu.DM.01G022030
- Soltu.DM.01G042860
- Soltu.DM.04G019570
- Soltu.DM.05G023530
- Soltu.DM.05G026610
- Soltu.DM.06G003240
- Soltu.DM.07G005050
- Soltu.DM.07G025600
- Soltu.DM.09G018940
- Soltu.DM.09G023340
- Soltu.DM.12G001300

Coenzyme metabolism > coenzyme A metabolism (16):
- Soltu.DM.02G006450
- Soltu.DM.03G026790
- Soltu.DM.04G028560
- Soltu.DM.05G008970
- Soltu.DM.08G027640
- Soltu.DM.09G006800
- Soltu.DM.09G008820
- Soltu.DM.09G018190
- Soltu.DM.10G004670
- Soltu.DM.10G004680
- Soltu.DM.11G010570
- Soltu.DM.11G010590
- Soltu.DM.11G024370
- Soltu.DM.12G007290
- Soltu.DM.12G008080
- Sotub09g012270

Coenzyme metabolism > biotin biosynthesis (5):
- Soltu.DM.06G012450
- Soltu.DM.06G028800
- Soltu.DM.07G002130
- Soltu.DM.07G002140
- Soltu.DM.11G010850

Coenzyme metabolism > pyridoxal-phosphate homeostasis (7):
Soltu.DM.11G022660, Soltu.DM.02G026650, Soltu.DM.02G020480, Soltu.DM.03G034640, Soltu.DM.06G032300, Soltu.DM.09G027450, Soltu.DM.10G001390

Coenzyme metabolism > prenylquinone biosynthesis (22):
Soltu.DM.01G013610 Soltu.DM.01G025690 Soltu.DM.01G028850 Soltu.DM.01G050920 Soltu.DM.03G000310 Soltu.DM.03G010410 Soltu.DM.03G020790 Soltu.DM.03G028280 Soltu.DM.03G032090 Soltu.DM.05G000920 Soltu.DM.05G006600 Soltu.DM.06G024540 Soltu.DM.07G003850 Soltu.DM.07G012920 Soltu.DM.07G021860 Soltu.DM.07G021870 Soltu.DM.07G023140 Soltu.DM.08G008480 Soltu.DM.08G019030 Soltu.DM.09G020430 Soltu.DM.09G028620 Soltu.DM.12G011270

Coenzyme metabolism > NAD/NADP biosynthesis (28):
Soltu.DM.01G045280 Soltu.DM.08G000940 Soltu.DM.06G016960 Soltu.DM.07G027320 Soltu.DM.08G029770 Soltu.DM.05G024620 Soltu.DM.08G000850 Soltu.DM.05G019510 Soltu.DM.07G023290 Soltu.DM.05G004780 Soltu.DM.08G000860 Soltu.DM.12G021170 Soltu.DM.11G009490 Soltu.DM.03G005870 Soltu.DM.07G015220 Soltu.DM.08G024190 Soltu.DM.01G005060 Soltu.DM.11G002970 Soltu.DM.01G003330 Soltu.DM.10G001090 Soltu.DM.12G021410 Soltu.DM.05G017370 Soltu.DM.08G000920 Soltu.DM.07G015210 Soltu.DM.02G028570
Soltu.DM.10G021470 Soltu.DM.10G021480 Soltu.DM.03G025630

Coenzyme metabolism > iron-sulfur cluster assembly machinery (61):
- Soltu.DM.12G003720
- Soltu.DM.03G004200
- Soltu.DM.09G022750
- Soltu.DM.09G003730
- Soltu.DM.08G014160
- Soltu.DM.01G042650
- Soltu.DM.08G025910
- Soltu.DM.09G014140
- Soltu.DM.03G035780
- Soltu.DM.02G017770
- Soltu.DM.01G045580
- Soltu.DM.03G002770
- Soltu.DM.01G045550
- Soltu.DM.03G026780
- Soltu.DM.07G018630
- Sotub01g038240
- Soltu.DM.01G004620
- Soltu.DM.06G023660
- Soltu.DM.08G021870
- Soltu.DM.06G034410
- Soltu.DM.03G020320
- Soltu.DM.07G002840
- Soltu.DM.02G025690
- Soltu.DM.08G021850
- Soltu.DM.11G006270
- Soltu.DM.05G010060
- Soltu.DM.09G027540
- Soltu.DM.03G033890
- Soltu.DM.05G025550
- Soltu.DM.09G003740
- Soltu.DM.01G002550
- Soltu.DM.10G006010
- Soltu.DM.11G006480
- Soltu.DM.12G003710
- Soltu.DM.05G018690
- Soltu.DM.11G019720
- Sotub02g021200
- Soltu.DM.11G024810
- LOC102603820 (iron-sulfur assembly protein IscA-like 2, mitochondrial)
- Soltu.DM.03G000890
- Soltu.DM.09G003750
- Soltu.DM.12G003730
- Soltu.DM.08G021170
- Soltu.DM.05G021690
- Soltu.DM.08G001260
- Soltu.DM.01G025150
- Soltu.DM.09G007600
- Soltu.DM.09G003660
- Soltu.DM.02G022100
- Soltu.DM.12G024870
- Soltu.DM.06G033340
- Soltu.DM.11G008920
- Soltu.DM.03G016190
- Soltu.DM.03G029610
- Soltu.DM.02G027160
- Soltu.DM.01G042980
- Soltu.DM.06G012030
- Soltu.DM.12G020980
- Soltu.DM.03G025630
- Soltu.DM.02G020040
- Soltu.DM.01G041340

Coenzyme metabolism > FMN/FAD biosynthesis (14):
- Soltu.DM.07G019680
- Soltu.DM.03G010190
- Soltu.DM.04G020880
- Soltu.DM.11G026650
- Soltu.DM.01G044760
- Soltu.DM.04G005210
- Soltu.DM.07G002100
- Soltu.DM.02G018590
- Soltu.DM.08G027780
- Soltu.DM.01G033480
- Soltu.DM.11G003360
- Soltu.DM.12G003830
- Soltu.DM.08G006230
- Soltu.DM.05G026510

Coenzyme metabolism > phosphoadenosine phosphosulfate (PAPS) homeostasis (8):
Soltu.DM.02G007560, Soltu.DM.02G018240, Soltu.DM.02G027700, Soltu.DM.03G000330, Soltu.DM.03G000340, Soltu.DM.09G025220, Soltu.DM.10G026710, Soltu.DM.12G029230

Coenzyme metabolism > tetrapyrrole biosynthesis (24):
- Soltu.DM.01G016690
- Soltu.DM.01G025590
- Soltu.DM.01G028040
- Soltu.DM.01G030350
- Soltu.DM.01G045700
- Soltu.DM.01G051990
- Soltu.DM.01G052000
- Soltu.DM.02G033210
- Soltu.DM.03G000120
- Soltu.DM.03G024740
- Soltu.DM.03G037680
- Soltu.DM.04G005660
- Soltu.DM.04G018520
- Soltu.DM.04G018530
- Soltu.DM.04G031570
- Soltu.DM.04G034230
- Soltu.DM.06G002040
- Soltu.DM.06G011840
- Soltu.DM.07G028440
- Soltu.DM.08G018400
- Soltu.DM.09G022180
- Soltu.DM.10G000130
- Soltu.DM.10G002850
- Sotub04g016630

Coenzyme metabolism > heme homeostasis (14):
Soltu.DM.12G024670, Soltu.DM.12G026560, Soltu.DM.03G009990, Soltu.DM.10G022880, Soltu.DM.01G005810, Soltu.DM.08G013640, Soltu.DM.10G022870, Soltu.DM.10G024980, Soltu.DM.05G013550, Soltu.DM.07G022840, Soltu.DM.04G034200, Soltu.DM.03G026340, Soltu.DM.07G022830, PGSC0003DMG400027630

Coenzyme metabolism > chlorophyll metabolism (47):
- Soltu.DM.03G028500
- Soltu.DM.06G015020
- Soltu.DM.02G026410
- Soltu.DM.03G020950
- Soltu.DM.08G026750
- Soltu.DM.03G032490
- Soltu.DM.09G024990
- Soltu.DM.04G007280
- Soltu.DM.10G030260
- Soltu.DM.07G010570
- Soltu.DM.11G005310
- Soltu.DM.03G030100
- Soltu.DM.11G011270
- Soltu.DM.09G020230
- Soltu.DM.01G026240
- Soltu.DM.11G020880
- Soltu.DM.03G037820
- Soltu.DM.08G004180
- Soltu.DM.10G002270
- Soltu.DM.09G027920
- Soltu.DM.06G029570
- Soltu.DM.04G010510
- Soltu.DM.04G010810
- Soltu.DM.12G029610
- Soltu.DM.03G005920
- Soltu.DM.12G007710
- Soltu.DM.12G007750
- Soltu.DM.12G022170
- Soltu.DM.01G022190
- Soltu.DM.01G026250
- Soltu.DM.09G000240
- Soltu.DM.06G002400
- Soltu.DM.02G013530
- Soltu.DM.06G017400
- Soltu.DM.06G028640
- Soltu.DM.02G006170
- Soltu.DM.02G034500
- Soltu.DM.05G005030
- Soltu.DM.03G020920
- Sotub10g015610
- Soltu.DM.07G019640
- Soltu.DM.10G004660
- Soltu.DM.01G026560
- Soltu.DM.04G025080
- Soltu.DM.06G029560
- Soltu.DM.03G020840
- Soltu.DM.01G037560

7 > 17 (5):
- Soltu.DM.02G016810
- Soltu.DM.04G034710
- Soltu.DM.12G007660
- Soltu.DM.07G019290
- Soltu.DM.02G016820
